MapMan bin: RNA processing > RNA surveillance > exosome complex > associated co-factor activities > Nuclear Exosome Targeting (NEXT) activation complex > component ZCCHC8
Species: Fragaria vesca
Database: MapMan bin assignment (PLAZA 5.0)
Identifier: 16.4.1.2.3.3
Parent bin: RNA processing > RNA surveillance > exosome complex > associated co-factor activities > Nuclear Exosome Targeting (NEXT) activation complex

Genes assigned to this bin (1):
- FvH4_6g45480
